A KEGG organism pathway
Organism: Salegentibacter mishustinae (Prokaryotes > Bacteria > Bacteroidota > Salegentibacter)
Genes are placed on KEGG's reference pathway by orthology. The organism may not use every step.

Reaction sequence 1:
Step 1: Phosphatidate => CDP-diacylglycerol. CTP + Phosphatidate <=> Diphosphate + CDP-diacylglycerol (R01799, EC 2.7.7.41). Catalysed by phosphatidate cytidylyltransferase: LDL76_10510.
Step 2: CDP-diacylglycerol => Phosphatidylserine. CDP-diacylglycerol + L-Serine <=> CMP + Phosphatidylserine (R01800, EC 2.7.8.8). Catalysed by CDP-diacylglycerol---serine O-phosphatidyltransferase: LDL76_01690.
Step 3: Phosphatidylserine => Phosphatidylethanolamine. Phosphatidylserine <=> Phosphatidylethanolamine + CO2 (R02055, EC 4.1.1.65). Catalysed by phosphatidylserine decarboxylase: LDL76_10505.

Further reactions:
  1,2-Diacyl-sn-glycerol => Phosphatidate. ATP + 1,2-Diacyl-sn-glycerol <=> ADP + Phosphatidate (R02240, EC 2.7.1.107). Catalysed by diacylglycerol kinase (ATP): LDL76_11485.
  Phosphatidylcholine => 1-Acyl-sn-glycero-3-phosphocholine. Phosphatidylcholine + H2O <=> 1-Acyl-sn-glycero-3-phosphocholine + Fatty acid (R01315, EC 3.1.1.4). Catalysed by phospholipase A1/A2: LDL76_04750.
  Phosphatidylcholine => 2-Acyl-sn-glycero-3-phosphocholine. Phosphatidylcholine + H2O <=> 2-Acyl-sn-glycero-3-phosphocholine + Fatty acid (R01316, EC 3.1.1.32). Catalysed by phospholipase A1/A2: LDL76_04750.
  sn-Glycero-3-phosphocholine => sn-Glycerol 3-phosphate + Choline. sn-Glycero-3-phosphocholine + H2O <=> Choline + sn-Glycerol 3-phosphate (R01030, EC 3.1.4.46). Catalysed by glycerophosphoryl diester phosphodiesterase: LDL76_03350, LDL76_04250.
  sn-Glycerol 3-phosphate <=> Glycerone phosphate. sn-Glycerol 3-phosphate + NAD+ <=> Glycerone phosphate + NADH + H+ (R00842, EC 1.1.1.94). Catalysed by glycerol-3-phosphate dehydrogenase (NAD(P)+): LDL76_04625.
  1-Acyl-sn-glycerol 3-phosphate => Phosphatidate. Phosphatidate + CoA <=> 1-Acyl-sn-glycerol 3-phosphate + Acyl-CoA (R02241, EC 2.3.1.51). Catalysed by 1-acyl-sn-glycerol-3-phosphate acyltransferase: LDL76_05630, LDL76_05825.
  sn-Glycerol 3-phosphate <=> Glycerone phosphate. sn-Glycerol 3-phosphate + NADP+ <=> Glycerone phosphate + NADPH + H+ (R00844, EC 1.1.1.94). Catalysed by glycerol-3-phosphate dehydrogenase (NAD(P)+): LDL76_04625.
  Phosphatidylserine => 2-Acyl-sn-glycero-3-phosphoserine. Phosphatidylserine + H2O <=> 2-Acyl-sn-glycero-3-phosphoserine + Fatty acid (R04034, EC 3.1.1.32). Catalysed by phospholipase A1/A2: LDL76_04750.
  Phosphatidylethanolamine => 1-Acyl-sn-glycero-3-phosphoethanolamine. Phosphatidylethanolamine + H2O <=> 1-Acyl-sn-glycero-3-phosphoethanolamine + Fatty acid (R02053, EC 3.1.1.4). Catalysed by phospholipase A1/A2: LDL76_04750.
  sn-Glycero-3-phosphoethanolamine => Ethanolamine + sn-Glycerol 3-phosphate. sn-Glycero-3-phosphoethanolamine + H2O <=> Ethanolamine + sn-Glycerol 3-phosphate (R01470, EC 3.1.4.46). Catalysed by glycerophosphoryl diester phosphodiesterase: LDL76_03350, LDL76_04250.
  Phosphatidylethanolamine => 2-Acyl-sn-glycero-3-phosphoethanolamine. Phosphatidylethanolamine + H2O <=> 2-Acyl-sn-glycero-3-phosphoethanolamine + Fatty acid (R02054, EC 3.1.1.32). Catalysed by phospholipase A1/A2: LDL76_04750.
  Phosphatidylglycerol => Cardiolipin. 2 Phosphatidylglycerol <=> Cardiolipin + Glycerol (R07390, EC 2.7.8.-). Catalysed by cardiolipin synthase A/B: cls (LDL76_12715).

The pathway described above: Glycerophospholipid metabolism - Salegentibacter mishustinae
KEGG pathway smis00564
Class: Metabolism > Lipid metabolism

Modules complete in this genome:
  Phosphatidylethanolamine (PE) biosynthesis, PA => PS => PE (M00093)
